Nucleotide interconversion in Dorea longicatena ERR2230069
Subsystem of AGORA2 Dorea longicatena ERR2230069, a genome-scale metabolic model of Dorea longicatena ERR2230069, version 2.01. It holds 35 reactions and 27 genes.

1. Adenylate Kinase, EC 2.7.4.3
   AMP + ATP <=> 2 ADP  (cytosol)
   Genes: ERR2230069.contigs.RAST.CDS.1052

2. adenylate kinase (Inorganic triphosphate), EC 2.7.4.3
   AMP + triphosphate(5-) <=> ADP + Diphosphate  (cytosol)
   Genes: ERR2230069.contigs.RAST.CDS.1052

3. Adenylate Cyclase, EC 4.6.1.1
   ATP => 3,5-cyclic AMP(1-) + Diphosphate  (cytosol)
   Genes: (ERR2230069.contigs.RAST.CDS.70 or ERR2230069.contigs.RAST.CDS.1459) or (ERR2230069.contigs.RAST.CDS.70 or ERR2230069.contigs.RAST.CDS.1459)

4. ADPribose Diphosphatase, EC 3.6.1.13
   ADPribose + Water => AMP + 2 proton + alpha-D-Ribose 5-phosphate  (cytosol)
   Genes: ERR2230069.contigs.RAST.CDS.2719

5. Adenylosuccinate Synthase, EC 6.3.4.4
   L-aspartate + GTP + IMP => N6-(1,2-Dicarboxyethyl)-AMP + GDP + 2 proton + hydrogenphosphate  (cytosol)
   Genes: ERR2230069.contigs.RAST.CDS.657

6. 3, 5-Bisphosphate Nucleotidase, EC 3.1.3.7, 3.1.3.97
   Water + adenosine 3,5-bismonophosphate(4-) => AMP + hydrogenphosphate  (cytosol)

7. ATPcytidine 5-Phosphotransferase, EC 2.7.1.213, 2.7.1.48
   ATP + Cytidine => ADP + CMP + proton  (cytosol)
   Genes: ERR2230069.contigs.RAST.CDS.1821

8. cytidine kinase (GTP), EC 2.7.1.213, 2.7.1.48
   Cytidine + GTP => CMP + GDP + proton  (cytosol)
   Genes: ERR2230069.contigs.RAST.CDS.1821

9. ITPcytidine 5-phosphotransferase, EC 2.7.4.14
   Cytidine + ITP(3-) => CMP + proton + IDP(3-)  (cytosol)
   Genes: ERR2230069.contigs.RAST.CDS.3273 or ERR2230069.contigs.RAST.CDS.1113 or ERR2230069.contigs.RAST.CDS.3211 or ERR2230069.contigs.RAST.CDS.995 or ERR2230069.contigs.RAST.CDS.1136 or ERR2230069.contigs.RAST.CDS.2592 or ERR2230069.contigs.RAST.CDS.928 or ERR2230069.contigs.RAST.CDS.1697 or ERR2230069.contigs.RAST.CDS.963

10. Cytidylate Kinase (CMP), EC 2.7.4.14, 2.7.4.25
   ATP + CMP <=> ADP + CDP  (cytosol)
   Genes: ERR2230069.contigs.RAST.CDS.3273 or ERR2230069.contigs.RAST.CDS.1113 or ERR2230069.contigs.RAST.CDS.928 or ERR2230069.contigs.RAST.CDS.1697 or ERR2230069.contigs.RAST.CDS.963 or ERR2230069.contigs.RAST.CDS.2592 or ERR2230069.contigs.RAST.CDS.3211 or ERR2230069.contigs.RAST.CDS.995 or ERR2230069.contigs.RAST.CDS.1136

11. Nucleoside-Diphosphate Kinase (ATP:CDP), EC 2.7.4.6
   ATP + CDP <=> ADP + CTP  (cytosol)

12. ribonucleoside-triphosphate reductase (CTP), EC 1.17.4.2
   CTP + Reduced thioredoxin => dCTP + Water + Oxidized thioredoxin  (cytosol)
   Genes: ERR2230069.contigs.RAST.CDS.2817

13. Cytidylate Kinase (dCMP), EC 2.7.4.13, 2.7.4.14, 2.7.4.25
   ATP + dCMP <=> ADP + dCDP  (cytosol)
   Genes: ERR2230069.contigs.RAST.CDS.2592 or ERR2230069.contigs.RAST.CDS.1697 or ERR2230069.contigs.RAST.CDS.963 or ERR2230069.contigs.RAST.CDS.928 or ERR2230069.contigs.RAST.CDS.1136 or ERR2230069.contigs.RAST.CDS.995 or ERR2230069.contigs.RAST.CDS.3211 or ERR2230069.contigs.RAST.CDS.1113 or ERR2230069.contigs.RAST.CDS.3273

14. Deoxyadenosine Deaminase, EC 3.5.4.4
   2-deoxyadenosine + Water + proton => Deoxyinosine + Ammonium  (cytosol)
   Genes: ERR2230069.contigs.RAST.CDS.2877

15. Deoxyguanylate Kinase (dGMP:ATP), EC 2.7.4.12, 2.7.4.13, 2.7.4.8
   ATP + dGMP <=> ADP + dGDP  (cytosol)
   Genes: ERR2230069.contigs.RAST.CDS.2521 or ERR2230069.contigs.RAST.CDS.1490 or ERR2230069.contigs.RAST.CDS.1859

16. Deoxyuridine Phosphorylase, EC 2.4.2.1, 2.4.2.2, 2.4.2.3, 2.4.2.4
   Deoxyuridine + hydrogenphosphate <=> 2-Deoxy-D-ribose 1-phosphate + uracil  (cytosol)
   Genes: ERR2230069.contigs.RAST.CDS.2876

17. hypoxanthine dehydrogenase, EC 1.17.1.4
   Water + Hypoxanthine + Nicotinamide adenine dinucleotide => proton + Nicotinamide adenine dinucleotide - reduced + Xanthine  (cytosol)
   Genes: ERR2230069.contigs.RAST.CDS.2831

18. Purine-Nucleoside Phosphorylase (Xanthosine), EC 2.4.2.-, 2.4.2.1
   hydrogenphosphate + xanthosine <=> alpha-D-Ribose 1-phosphate + Xanthine  (cytosol)
   Genes: ERR2230069.contigs.RAST.CDS.2876

19. Purine-Nucleoside Phosphorylase (Adenosine), EC 2.4.2.1
   Adenosine + hydrogenphosphate <=> Adenine + alpha-D-Ribose 1-phosphate  (cytosol)
   Genes: ERR2230069.contigs.RAST.CDS.2876

20. IMP Dehydrogenase, EC 1.1.1.205
   Water + IMP + Nicotinamide adenine dinucleotide => proton + Nicotinamide adenine dinucleotide - reduced + Xanthosine 5-phosphate  (cytosol)
   Genes: ERR2230069.contigs.RAST.CDS.1510

21. GMP Synthase, EC 6.3.5.2
   ATP + L-glutamine + Water + Xanthosine 5-phosphate => AMP + L-glutamate + GMP + 2 proton + Diphosphate  (cytosol)
   Genes: ERR2230069.contigs.RAST.CDS.2978

22. Guanylate Kinase (GMP:ATP), EC 2.7.4.8
   ATP + GMP <=> ADP + GDP  (cytosol)
   Genes: ERR2230069.contigs.RAST.CDS.1859 or ERR2230069.contigs.RAST.CDS.1490 or ERR2230069.contigs.RAST.CDS.2521

23. guanylate kinase (GMPdATP), EC 2.7.4.8
   dATP + GMP <=> dADP + GDP  (cytosol)
   Genes: ERR2230069.contigs.RAST.CDS.2521 or ERR2230069.contigs.RAST.CDS.1859 or ERR2230069.contigs.RAST.CDS.1490

24. ATP:AMP Phosphotransferase Ec:2.7.4.11
   ATP + dAMP(2-) <=> ADP + dADP  (cytosol)
   Genes: ERR2230069.contigs.RAST.CDS.1052

25. Nucleoside-Diphosphate Kinase (ATP:GDP), EC 2.7.4.6
   ATP + GDP <=> ADP + GTP  (cytosol)

26. Nucleoside-Diphosphate Kinase (ATP:UDP), EC 2.7.4.6
   ATP + UDP <=> ADP + UTP  (cytosol)

27. CTP Synthase (NH3), EC 6.3.4.2
   ATP + Ammonium + UTP => ADP + CTP + 2 proton + hydrogenphosphate  (cytosol)
   Genes: ERR2230069.contigs.RAST.CDS.1634

28. UTPcytidine 5-phosphotransferase, EC 2.7.1.48
   Cytidine + UTP => CMP + proton + UDP  (cytosol)
   Genes: ERR2230069.contigs.RAST.CDS.1821

29. ribonucleoside-triphosphate reductase (UTP), EC 1.17.4.2
   Reduced thioredoxin + UTP => dUTP + Water + Oxidized thioredoxin  (cytosol)
   Genes: ERR2230069.contigs.RAST.CDS.2817

30. ribonucleoside-triphosphate reductase (ATP), EC 1.17.4.2
   ATP + Reduced thioredoxin => dATP + Water + Oxidized thioredoxin  (cytosol)
   Genes: ERR2230069.contigs.RAST.CDS.2817

31. ribonucleoside-triphosphate reductase (GTP), EC 1.17.4.2
   GTP + Reduced thioredoxin => dGTP + Water + Oxidized thioredoxin  (cytosol)
   Genes: ERR2230069.contigs.RAST.CDS.2817

32. Thymidylate Synthase, EC 2.1.1.45
   dUMP + 5,10-Methylenetetrahydrofolate => 7,8-Dihydrofolate + dTMP  (cytosol)
   Genes: ERR2230069.contigs.RAST.CDS.972

33. DTMP Kinase, EC 2.7.4.12, 2.7.4.13, 2.7.4.9
   ATP + dTMP => ADP + dTDP  (cytosol)
   Genes: ERR2230069.contigs.RAST.CDS.1504

34. Nucleoside-Diphosphate Kinase (ATP:dTDP), EC 2.7.4.6
   ATP + dTDP <=> ADP + dTTP  (cytosol)

35. UMP Kinase, EC 2.7.4.14, 2.7.4.22, 2.7.4.4
   ATP + UMP <=> ADP + UDP  (cytosol)